# Staphylococcus caprae JMUB145

Carbohydrate-active enzymes of this genome, by CAZy family (locus or protein name [GenBank protein]).
Taxonomy ID: 29380
Lineage: cellular organisms; Bacteria; Bacillati; Bacillota; Bacilli; Caryophanales; Staphylococcaceae; Staphylococcus
Glycoside Hydrolases (GH) in 12 proteins; GlycosylTransferases (GT) in 24 proteins; Carbohydrate Esterases (CE) in 2 proteins; Carbohydrate-Binding Modules (CBM) in 4 proteins

GH1 (1): JMUB145_0789 (LacG) [BBD89410.1]
GH13 (2): JMUB145_1386 [BBD89955.1]; JMUB145_2439 [BBD90985.1]
GH25 (1): JMUB145_2514 [BBD91059.1]
GH32 (1): JMUB145_0945 (ScrB) [BBD89552.1]
GH73 (5): JMUB145_1135 [BBD89704.1]; JMUB145_1737 [BBD90305.1]; JMUB145_0266 [BBD88887.1]; JMUB145_0688 (AtL) [BBD89309.1]; JMUB145_1907 (AtlE) [BBD90475.1]
GH170 (1): JMUB145_0678 [BBD89299.1]
GHnc (1): JMUB145_0891 (SceD) [BBD89503.1]
GT2 (7): JMUB145_0429 [BBD89050.1]; JMUB145_0514 (fragment) [BBD89135.1]; JMUB145_0323 [BBD88944.1]; JMUB145_0226 (IcaA) [BBD88847.1]; JMUB145_0618 [BBD89239.1]; JMUB145_2170 [BBD90735.1]; JMUB145_2234 (TagX) [BBD90799.1]
GT4 (8): JMUB145_0622 [BBD89243.1]; JMUB145_0440 [BBD89061.1]; JMUB145_0322 [BBD88943.1]; JMUB145_0240 [BBD88861.1]; JMUB145_1427 [BBD89996.1]; JMUB145_0327 [BBD88948.1]; JMUB145_2317 [BBD90882.1]; JMUB145_2450 [BBD90995.1]
GT8 (1): JMUB145_0241 (Gtf2) [BBD88862.1]
GT26 (1): JMUB145_2240 (TagA) [BBD90805.1]
GT28 (2): JMUB145_1464 (MurG) [BBD90033.1]; JMUB145_1934 (UgtP) [BBD90500.1]
GT51 (3): JMUB145_1435 (Pbp2) [BBD90004.1]; JMUB145_1174 (SgtA) [BBD89743.1]; JMUB145_1027 (SgtB) [BBD89634.1]
GT119 (2): JMUB145_0902 [BBD89514.1]; JMUB145_1844 [BBD90412.1]
CE4 (1): JMUB145_0224 (IcaB) [BBD88845.1]
CE9 (1): JMUB145_2173 (NagA) [BBD90738.1]
CBM50 (2): JMUB145_1407 [BBD89976.1]; JMUB145_2116 [BBD90681.1]
CBM50+CBM50 (1): JMUB145_2211 [BBD90776.1]
CBM50+CBM50+CBM50 (1): JMUB145_2451 (AaE) [BBD90996.1]